Iron-sulfur cluster biosynthesis in Komagataella pastoris

Class: Cofactor biosynthesis. Proteins placed by automatic annotation (unreviewed entries).

Other members. Genes: ISU1 (ATY40_BA7505119, A0A1B2JIB4)
